CRISPR-Cas system in Pseudoclavibacter Marseille-Q3772

Genome GCF_916618895.1 (Actinomycetota); 3 of 46 orthologous groups present.

- Cas1, CRISPR-Cas system-associated integrase Cas1 (COG1518): LG370_RS05745 (WP_225751830.1, 293 aa)
- Csa3, CRISPR-associated protein Csa3, CARF domain (COG3415): LG370_RS02290 (WP_225751224.1, 328 aa), LG370_RS07720 (WP_225752178.1, 328 aa)
- Cas9, CRISPR-Cas system type-II protein Cas9 (COG3513): LG370_RS05740 (WP_225751829.1, 1091 aa)
Not found in this genome: Cas3 (COG1203), Csm5 (COG1332), Cmr4 (COG1336), Csm3 (COG1337), Cas2 (COG1343), Cas10 (COG1353), Cmr1 (COG1367), Csm2 (COG1421), Cas4 (COG1468), Csx1 (COG1517), Csm4 (COG1567), Cas6 (COG1583), Cmr6 (COG1604), Cas5 (COG1688), Cmr3 (COG1769), Cas7 (COG1857), Cas3 (COG2254), Cmr5 (COG3337), Cas7 (COG3649), Csm6 (COG4006), Cas4 (COG4343), Cas6a (COG5551), Cas10d (COG5930), Cas12a (COG5931), Cas3f (COG5932), Cas5f (COG5933), Cas6e (COG5934), Cas6f (COG5935), Cas7f (COG5936), Cas8a4 (COG5937), Cas8b1 (COG5938), Cas8b2 (COG5939), Cas8b3 (COG5940), Cas8c (COG5941), Cas8e (COG5942), Cas8f (COG5943), Cas8g1 (COG5944), Csb1gr7 (COG5945), Csb5gr5 (COG5946), Csc1gr5 (COG5947), Csc2gr7 (COG5948), Cse2gr11 (COG5949), Csx10gr5 (COG5950)
